Methionine biosynthesis in Thermanaeromonas toyohensis ToBE

Genome GCF_900176005.1 (Clostridia); 6 of 10 orthologous groups present.

- ThrA, Homoserine dehydrogenase (COG0460; EC 1.1.1.3): B9A14_RS11340 (WP_084665801.1, 432 aa)
- MetC, Cystathionine gamma-synthase (COG0626; EC 2.5.1.48): B9A14_RS03175 (WP_084663942.1, 377 aa), B9A14_RS03180 (WP_084663944.1, 389 aa)
- MET2, Homoserine O-acetyltransferase (COG2021; EC 2.3.1.31): B9A14_RS11405 (WP_157109940.1, 374 aa)
- MET17, O-acetylhomoserine sulfhydrylase (COG2873; EC 2.5.1.49): B9A14_RS11410 (WP_084667123.1, 427 aa)
- MetH2, Methionine synthase I, cobalamin-binding domain (COG1410; EC 2.1.1.13): B9A14_RS03220 (WP_084663960.1, 283 aa), B9A14_RS10695 (WP_084665686.1, 262 aa), B9A14_RS14435 (WP_084666543.1, 264 aa), B9A14_RS15935 (WP_084666806.1, 265 aa)
- MetK, S-adenosylmethionine synthetase (COG0192; EC 2.5.1.6): B9A14_RS05420 (WP_084664556.1, 395 aa)
Not found in this genome: MetA (COG1897), MetE (COG0620), MetH1 (COG0646), MetK2 (COG1812)
